Organism: Solanum tuberosum
Source: MapMan bin assignment (Mercator4 v7, UniTato) (part 20 of 25)

Annotated, continued:
Soltu.DM.09G029610, Soltu.DM.09G029650, Soltu.DM.09G029670, Soltu.DM.09G029680, Soltu.DM.09G029690, Soltu.DM.09G029720, Soltu.DM.09G029730, Soltu.DM.09G029790, Soltu.DM.09G029990, Soltu.DM.09G030010, Soltu.DM.09G030020, Soltu.DM.09G030040, Soltu.DM.09G030050, Soltu.DM.09G030130, Soltu.DM.09G030280, Soltu.DM.09G030330, Soltu.DM.09G030340, Soltu.DM.09G030350, Soltu.DM.09G030360, Soltu.DM.09G030370, Soltu.DM.09G030380, Soltu.DM.09G030390, Soltu.DM.09G030400, Soltu.DM.09G030410, Soltu.DM.09G030420,
Soltu.DM.09G030430, Soltu.DM.09G030440, Soltu.DM.09G030450, Soltu.DM.09G030460, Soltu.DM.09G030470, Soltu.DM.09G030480, Soltu.DM.09G030490, Soltu.DM.09G030550, Soltu.DM.09G030560, Soltu.DM.09G030580, Soltu.DM.09G030600, Soltu.DM.09G030650, Soltu.DM.09G030660, Soltu.DM.09G030670, Soltu.DM.09G030700, Soltu.DM.09G030710, Soltu.DM.09G030750, Soltu.DM.09G030760, Soltu.DM.09G030830, Soltu.DM.09G030840, Soltu.DM.09G030940, Soltu.DM.09G030980, Soltu.DM.09G030990, Soltu.DM.09G031000, Soltu.DM.09G031010,
Soltu.DM.09G031040, Soltu.DM.09G031050, Soltu.DM.09G031060, Soltu.DM.09G031090, Soltu.DM.09G031100, Soltu.DM.09G031120, Soltu.DM.09G031130, Soltu.DM.09G031140, Soltu.DM.09G031150, Soltu.DM.09G031160, Soltu.DM.09G031180, Soltu.DM.09G031190, Soltu.DM.09G031200, Soltu.DM.09G031220, Soltu.DM.09G031230, Soltu.DM.09G031250, Soltu.DM.09G031260, Soltu.DM.09G031270, Soltu.DM.09G031280, Soltu.DM.09G031290, Soltu.DM.09G031300, Soltu.DM.09G031350, Soltu.DM.09G031370, Soltu.DM.09G031380, Soltu.DM.09G031390,
Soltu.DM.09G031400, Soltu.DM.09G031450, Soltu.DM.09G031460, Soltu.DM.09G031470, Soltu.DM.09G031510, Soltu.DM.09G031520, Soltu.DM.09G031560, Soltu.DM.09G031570, Soltu.DM.09G031600, Soltu.DM.09G031620, Soltu.DM.09G031670, Soltu.DM.09G031690, Soltu.DM.09G031700, Soltu.DM.09G031720, Soltu.DM.09G031730, Soltu.DM.09G031740, Soltu.DM.09G031750, Soltu.DM.09G031760, Soltu.DM.09G031780, Soltu.DM.09G031800, Soltu.DM.09G031830, Soltu.DM.09G031840, Soltu.DM.10G000010, Soltu.DM.10G000030, Soltu.DM.10G000040,
Soltu.DM.10G000050, Soltu.DM.10G000110, Soltu.DM.10G000150, Soltu.DM.10G000160, Soltu.DM.10G000170, Soltu.DM.10G000190, Soltu.DM.10G000200, Soltu.DM.10G000230, Soltu.DM.10G000240, Soltu.DM.10G000260, Soltu.DM.10G000280, Soltu.DM.10G000420, Soltu.DM.10G000430, Soltu.DM.10G000460, Soltu.DM.10G000490, Soltu.DM.10G000520, Soltu.DM.10G000570, Soltu.DM.10G000580, Soltu.DM.10G000630, Soltu.DM.10G000680, Soltu.DM.10G000690, Soltu.DM.10G000700, Soltu.DM.10G000760, Soltu.DM.10G000810, Soltu.DM.10G000890,
Soltu.DM.10G000920, Soltu.DM.10G000930, Soltu.DM.10G000940, Soltu.DM.10G000950, Soltu.DM.10G000960, Soltu.DM.10G000970, Soltu.DM.10G000990, Soltu.DM.10G001060, Soltu.DM.10G001080, Soltu.DM.10G001110, Soltu.DM.10G001190, Soltu.DM.10G001240, Soltu.DM.10G001260, Soltu.DM.10G001270, Soltu.DM.10G001280, Soltu.DM.10G001300, Soltu.DM.10G001310, Soltu.DM.10G001320, Soltu.DM.10G001330, Soltu.DM.10G001340, Soltu.DM.10G001400, Soltu.DM.10G001490, Soltu.DM.10G001500, Soltu.DM.10G001510, Soltu.DM.10G001530,
Soltu.DM.10G001640, Soltu.DM.10G001660, Soltu.DM.10G001710, Soltu.DM.10G001720, Soltu.DM.10G001750, Soltu.DM.10G001760, Soltu.DM.10G001770, Soltu.DM.10G001780, Soltu.DM.10G001790, Soltu.DM.10G001800, Soltu.DM.10G001810, Soltu.DM.10G001830, Soltu.DM.10G001840, Soltu.DM.10G001860, Soltu.DM.10G001870, Soltu.DM.10G001890, Soltu.DM.10G001900, Soltu.DM.10G001910, Soltu.DM.10G001940, Soltu.DM.10G001960, Soltu.DM.10G001980, Soltu.DM.10G001990, Soltu.DM.10G002000, Soltu.DM.10G002010, Soltu.DM.10G002020,
Soltu.DM.10G002050, Soltu.DM.10G002060, Soltu.DM.10G002090, Soltu.DM.10G002100, Soltu.DM.10G002120, Soltu.DM.10G002140, Soltu.DM.10G002170, Soltu.DM.10G002210, Soltu.DM.10G002240, Soltu.DM.10G002250, Soltu.DM.10G002260, Soltu.DM.10G002280, Soltu.DM.10G002290, Soltu.DM.10G002300, Soltu.DM.10G002340, Soltu.DM.10G002350, Soltu.DM.10G002360, Soltu.DM.10G002370, Soltu.DM.10G002400, Soltu.DM.10G002490, Soltu.DM.10G002520, Soltu.DM.10G002530, Soltu.DM.10G002550, Soltu.DM.10G002560, Soltu.DM.10G002570,
Soltu.DM.10G002580, Soltu.DM.10G002590, Soltu.DM.10G002630, Soltu.DM.10G002640, Soltu.DM.10G002660, Soltu.DM.10G002670, Soltu.DM.10G002690, Soltu.DM.10G002710, Soltu.DM.10G002720, Soltu.DM.10G002740, Soltu.DM.10G002800, Soltu.DM.10G002830, Soltu.DM.10G002860, Soltu.DM.10G002870, Soltu.DM.10G002880, Soltu.DM.10G002890, Soltu.DM.10G002900, Soltu.DM.10G002910, Soltu.DM.10G002920, Soltu.DM.10G002930, Soltu.DM.10G002950, Soltu.DM.10G002960, Soltu.DM.10G002980, Soltu.DM.10G003010, Soltu.DM.10G003070,
Soltu.DM.10G003080, Soltu.DM.10G003090, Soltu.DM.10G003100, Soltu.DM.10G003110, Soltu.DM.10G003120, Soltu.DM.10G003130, Soltu.DM.10G003150, Soltu.DM.10G003170, Soltu.DM.10G003180, Soltu.DM.10G003190, Soltu.DM.10G003200, Soltu.DM.10G003210, Soltu.DM.10G003220, Soltu.DM.10G003290, Soltu.DM.10G003310, Soltu.DM.10G003320, Soltu.DM.10G003330, Soltu.DM.10G003360, Soltu.DM.10G003380, Soltu.DM.10G003400, Soltu.DM.10G003440, Soltu.DM.10G003450, Soltu.DM.10G003460, Soltu.DM.10G003520, Soltu.DM.10G003530,
Soltu.DM.10G003540, Soltu.DM.10G003580, Soltu.DM.10G003590, Soltu.DM.10G003600, Soltu.DM.10G003610, Soltu.DM.10G003620, Soltu.DM.10G003630, Soltu.DM.10G003640, Soltu.DM.10G003700, Soltu.DM.10G003770, Soltu.DM.10G003780, Soltu.DM.10G003790, Soltu.DM.10G003800, Soltu.DM.10G003810, Soltu.DM.10G003850, Soltu.DM.10G003880, Soltu.DM.10G003900, Soltu.DM.10G003930, Soltu.DM.10G003950, Soltu.DM.10G003990, Soltu.DM.10G004000, Soltu.DM.10G004030, Soltu.DM.10G004040, Soltu.DM.10G004050, Soltu.DM.10G004060,
Soltu.DM.10G004070, Soltu.DM.10G004080, Soltu.DM.10G004090, Soltu.DM.10G004100, Soltu.DM.10G004110, Soltu.DM.10G004120, Soltu.DM.10G004130, Soltu.DM.10G004140, Soltu.DM.10G004170, Soltu.DM.10G004180, Soltu.DM.10G004200, Soltu.DM.10G004240, Soltu.DM.10G004250, Soltu.DM.10G004260, Soltu.DM.10G004280, Soltu.DM.10G004290, Soltu.DM.10G004300, Soltu.DM.10G004310, Soltu.DM.10G004320, Soltu.DM.10G004330, Soltu.DM.10G004350, Soltu.DM.10G004360, Soltu.DM.10G004370, Soltu.DM.10G004390, Soltu.DM.10G004400,
Soltu.DM.10G004410, Soltu.DM.10G004420, Soltu.DM.10G004440, Soltu.DM.10G004450, Soltu.DM.10G004470, Soltu.DM.10G004480, Soltu.DM.10G004490, Soltu.DM.10G004500, Soltu.DM.10G004510, Soltu.DM.10G004520, Soltu.DM.10G004530, Soltu.DM.10G004600, Soltu.DM.10G004700, Soltu.DM.10G004720, Soltu.DM.10G004740, Soltu.DM.10G004750, Soltu.DM.10G004790, Soltu.DM.10G004800, Soltu.DM.10G004820, Soltu.DM.10G004890, Soltu.DM.10G004920, Soltu.DM.10G004930, Soltu.DM.10G005010, Soltu.DM.10G005020, Soltu.DM.10G005030,
Soltu.DM.10G005040, Soltu.DM.10G005050, Soltu.DM.10G005060, Soltu.DM.10G005070, Soltu.DM.10G005080, Soltu.DM.10G005090, Soltu.DM.10G005100, Soltu.DM.10G005110, Soltu.DM.10G005120, Soltu.DM.10G005130, Soltu.DM.10G005140, Soltu.DM.10G005150, Soltu.DM.10G005160, Soltu.DM.10G005170, Soltu.DM.10G005190, Soltu.DM.10G005200, Soltu.DM.10G005210, Soltu.DM.10G005220, Soltu.DM.10G005240, Soltu.DM.10G005250, Soltu.DM.10G005270, Soltu.DM.10G005280, Soltu.DM.10G005320, Soltu.DM.10G005370, Soltu.DM.10G005390,
Soltu.DM.10G005440, Soltu.DM.10G005450, Soltu.DM.10G005460, Soltu.DM.10G005470, Soltu.DM.10G005490, Soltu.DM.10G005500, Soltu.DM.10G005520, Soltu.DM.10G005540, Soltu.DM.10G005550, Soltu.DM.10G005560, Soltu.DM.10G005600, Soltu.DM.10G005620, Soltu.DM.10G005630, Soltu.DM.10G005660, Soltu.DM.10G005680, Soltu.DM.10G005690, Soltu.DM.10G005700, Soltu.DM.10G005720, Soltu.DM.10G005740, Soltu.DM.10G005750, Soltu.DM.10G005760, Soltu.DM.10G005830, Soltu.DM.10G005840, Soltu.DM.10G005860, Soltu.DM.10G005880,
Soltu.DM.10G005910, Soltu.DM.10G005920, Soltu.DM.10G005930, Soltu.DM.10G005940, Soltu.DM.10G005950, Soltu.DM.10G005960, Soltu.DM.10G005990, Soltu.DM.10G006000, Soltu.DM.10G006020, Soltu.DM.10G006030, Soltu.DM.10G006040, Soltu.DM.10G006050, Soltu.DM.10G006060, Soltu.DM.10G006070, Soltu.DM.10G006080, Soltu.DM.10G006090, Soltu.DM.10G006130, Soltu.DM.10G006140, Soltu.DM.10G006160, Soltu.DM.10G006190, Soltu.DM.10G006200, Soltu.DM.10G006210, Soltu.DM.10G006220, Soltu.DM.10G006240, Soltu.DM.10G006270,
Soltu.DM.10G006280, Soltu.DM.10G006310, Soltu.DM.10G006320, Soltu.DM.10G006330, Soltu.DM.10G006340, Soltu.DM.10G006350, Soltu.DM.10G006360, Soltu.DM.10G006730, Soltu.DM.10G006760, Soltu.DM.10G006780, Soltu.DM.10G006790, Soltu.DM.10G006820, Soltu.DM.10G006840, Soltu.DM.10G006870, Soltu.DM.10G006890, Soltu.DM.10G006900, Soltu.DM.10G006910, Soltu.DM.10G006920, Soltu.DM.10G006940, Soltu.DM.10G006970, Soltu.DM.10G006990, Soltu.DM.10G007020, Soltu.DM.10G007040, Soltu.DM.10G007050, Soltu.DM.10G007060,
Soltu.DM.10G007070, Soltu.DM.10G007080, Soltu.DM.10G007090, Soltu.DM.10G007100, Soltu.DM.10G007110, Soltu.DM.10G007160, Soltu.DM.10G007170, Soltu.DM.10G007180, Soltu.DM.10G007190, Soltu.DM.10G007200, Soltu.DM.10G007210, Soltu.DM.10G007220, Soltu.DM.10G007230, Soltu.DM.10G007260, Soltu.DM.10G007270, Soltu.DM.10G007280, Soltu.DM.10G007290, Soltu.DM.10G007300, Soltu.DM.10G007310, Soltu.DM.10G007330, Soltu.DM.10G007340, Soltu.DM.10G007350, Soltu.DM.10G007360, Soltu.DM.10G007370, Soltu.DM.10G007380,
Soltu.DM.10G007400, Soltu.DM.10G007430, Soltu.DM.10G007440, Soltu.DM.10G007460, Soltu.DM.10G007470, Soltu.DM.10G007510, Soltu.DM.10G007520, Soltu.DM.10G007530, Soltu.DM.10G007550, Soltu.DM.10G007560, Soltu.DM.10G007570, Soltu.DM.10G007580, Soltu.DM.10G007590, Soltu.DM.10G007620, Soltu.DM.10G007650, Soltu.DM.10G007660, Soltu.DM.10G007670, Soltu.DM.10G007680, Soltu.DM.10G007700, Soltu.DM.10G007710, Soltu.DM.10G007720, Soltu.DM.10G007730, Soltu.DM.10G007740, Soltu.DM.10G007750, Soltu.DM.10G007760,
Soltu.DM.10G007770, Soltu.DM.10G007790, Soltu.DM.10G007800, Soltu.DM.10G007820, Soltu.DM.10G007850, Soltu.DM.10G007860, Soltu.DM.10G007880, Soltu.DM.10G007890, Soltu.DM.10G007900, Soltu.DM.10G007910, Soltu.DM.10G007920, Soltu.DM.10G007930, Soltu.DM.10G007950, Soltu.DM.10G007960, Soltu.DM.10G007970, Soltu.DM.10G007980, Soltu.DM.10G007990, Soltu.DM.10G008010, Soltu.DM.10G008020, Soltu.DM.10G008030, Soltu.DM.10G008040, Soltu.DM.10G008050, Soltu.DM.10G008060, Soltu.DM.10G008070, Soltu.DM.10G008080,
Soltu.DM.10G008100, Soltu.DM.10G008110, Soltu.DM.10G008130, Soltu.DM.10G008140, Soltu.DM.10G008150, Soltu.DM.10G008170, Soltu.DM.10G008180, Soltu.DM.10G008200, Soltu.DM.10G008210, Soltu.DM.10G008220, Soltu.DM.10G008240, Soltu.DM.10G008250, Soltu.DM.10G008260, Soltu.DM.10G008280, Soltu.DM.10G008290, Soltu.DM.10G008310, Soltu.DM.10G008320, Soltu.DM.10G008330, Soltu.DM.10G008340, Soltu.DM.10G008350, Soltu.DM.10G008370, Soltu.DM.10G008380, Soltu.DM.10G008390, Soltu.DM.10G008400, Soltu.DM.10G008410,
Soltu.DM.10G008420, Soltu.DM.10G008430, Soltu.DM.10G008440, Soltu.DM.10G008450, Soltu.DM.10G008470, Soltu.DM.10G008480, Soltu.DM.10G008510, Soltu.DM.10G008530, Soltu.DM.10G008540, Soltu.DM.10G008550, Soltu.DM.10G008560, Soltu.DM.10G008570, Soltu.DM.10G008580, Soltu.DM.10G008590, Soltu.DM.10G008610, Soltu.DM.10G008620, Soltu.DM.10G008630, Soltu.DM.10G008640, Soltu.DM.10G008650, Soltu.DM.10G008660, Soltu.DM.10G008670, Soltu.DM.10G008680, Soltu.DM.10G008690, Soltu.DM.10G008710, Soltu.DM.10G008720,
Soltu.DM.10G008730, Soltu.DM.10G008740, Soltu.DM.10G008750, Soltu.DM.10G008770, Soltu.DM.10G008780, Soltu.DM.10G008800, Soltu.DM.10G008810, Soltu.DM.10G008820, Soltu.DM.10G008830, Soltu.DM.10G008840, Soltu.DM.10G008850, Soltu.DM.10G008860, Soltu.DM.10G008870, Soltu.DM.10G008890, Soltu.DM.10G008910, Soltu.DM.10G008920, Soltu.DM.10G008930, Soltu.DM.10G008940, Soltu.DM.10G008950, Soltu.DM.10G008970, Soltu.DM.10G008980, Soltu.DM.10G008990, Soltu.DM.10G009000, Soltu.DM.10G009020, Soltu.DM.10G009030,
Soltu.DM.10G009040, Soltu.DM.10G009050, Soltu.DM.10G009090, Soltu.DM.10G009100, Soltu.DM.10G009110, Soltu.DM.10G009120, Soltu.DM.10G009130, Soltu.DM.10G009140, Soltu.DM.10G009150, Soltu.DM.10G009160, Soltu.DM.10G009170, Soltu.DM.10G009180, Soltu.DM.10G009190, Soltu.DM.10G009200, Soltu.DM.10G009210, Soltu.DM.10G009230, Soltu.DM.10G009240, Soltu.DM.10G009250, Soltu.DM.10G009260, Soltu.DM.10G009270, Soltu.DM.10G009300, Soltu.DM.10G009310, Soltu.DM.10G009320, Soltu.DM.10G009350, Soltu.DM.10G009360,
Soltu.DM.10G009370, Soltu.DM.10G009380, Soltu.DM.10G009390, Soltu.DM.10G009400, Soltu.DM.10G009410, Soltu.DM.10G009420, Soltu.DM.10G009430, Soltu.DM.10G009440, Soltu.DM.10G009450, Soltu.DM.10G009460, Soltu.DM.10G009470, Soltu.DM.10G009480, Soltu.DM.10G009490, Soltu.DM.10G009500, Soltu.DM.10G009510, Soltu.DM.10G009520, Soltu.DM.10G009530, Soltu.DM.10G009540, Soltu.DM.10G009550, Soltu.DM.10G009570, Soltu.DM.10G009580, Soltu.DM.10G009590, Soltu.DM.10G009620, Soltu.DM.10G009640, Soltu.DM.10G009660,
Soltu.DM.10G009670, Soltu.DM.10G009680, Soltu.DM.10G009690, Soltu.DM.10G009700, Soltu.DM.10G009710, Soltu.DM.10G009720, Soltu.DM.10G009730, Soltu.DM.10G009740, Soltu.DM.10G009750, Soltu.DM.10G009760, Soltu.DM.10G009770, Soltu.DM.10G009780, Soltu.DM.10G009790, Soltu.DM.10G009800, Soltu.DM.10G009810, Soltu.DM.10G009820, Soltu.DM.10G009830, Soltu.DM.10G009840, Soltu.DM.10G009860, Soltu.DM.10G009870, Soltu.DM.10G009880, Soltu.DM.10G009890, Soltu.DM.10G009900, Soltu.DM.10G009910, Soltu.DM.10G009920,
Soltu.DM.10G009930, Soltu.DM.10G009940, Soltu.DM.10G009950, Soltu.DM.10G009960, Soltu.DM.10G009970, Soltu.DM.10G009980, Soltu.DM.10G009990, Soltu.DM.10G010000, Soltu.DM.10G010010, Soltu.DM.10G010020, Soltu.DM.10G010030, Soltu.DM.10G010060, Soltu.DM.10G010070, Soltu.DM.10G010080, Soltu.DM.10G010090, Soltu.DM.10G010100, Soltu.DM.10G010110, Soltu.DM.10G010120, Soltu.DM.10G010130, Soltu.DM.10G010140, Soltu.DM.10G010150, Soltu.DM.10G010170, Soltu.DM.10G010180, Soltu.DM.10G010190, Soltu.DM.10G010200,
Soltu.DM.10G010210, Soltu.DM.10G010220, Soltu.DM.10G010230, Soltu.DM.10G010240, Soltu.DM.10G010250, Soltu.DM.10G010260, Soltu.DM.10G010270, Soltu.DM.10G010280, Soltu.DM.10G010290, Soltu.DM.10G010310, Soltu.DM.10G010330, Soltu.DM.10G010340, Soltu.DM.10G010350, Soltu.DM.10G010360, Soltu.DM.10G010370, Soltu.DM.10G010400, Soltu.DM.10G010410, Soltu.DM.10G010420, Soltu.DM.10G010430, Soltu.DM.10G010440, Soltu.DM.10G010450, Soltu.DM.10G010460, Soltu.DM.10G010470, Soltu.DM.10G010490, Soltu.DM.10G010500,
Soltu.DM.10G010510, Soltu.DM.10G010520, Soltu.DM.10G010530, Soltu.DM.10G010540, Soltu.DM.10G010560, Soltu.DM.10G010570, Soltu.DM.10G010590, Soltu.DM.10G010600, Soltu.DM.10G010620, Soltu.DM.10G010640, Soltu.DM.10G010650, Soltu.DM.10G010660, Soltu.DM.10G010680, Soltu.DM.10G010690, Soltu.DM.10G010700, Soltu.DM.10G010710, Soltu.DM.10G010720, Soltu.DM.10G010730, Soltu.DM.10G010740, Soltu.DM.10G010750, Soltu.DM.10G010760, Soltu.DM.10G010800, Soltu.DM.10G010810, Soltu.DM.10G010850, Soltu.DM.10G010870,
Soltu.DM.10G010900, Soltu.DM.10G010910, Soltu.DM.10G010920, Soltu.DM.10G010930, Soltu.DM.10G010960, Soltu.DM.10G010970, Soltu.DM.10G010980, Soltu.DM.10G010990, Soltu.DM.10G011000, Soltu.DM.10G011030, Soltu.DM.10G011040, Soltu.DM.10G011050, Soltu.DM.10G011060, Soltu.DM.10G011080, Soltu.DM.10G011090, Soltu.DM.10G011100, Soltu.DM.10G011110, Soltu.DM.10G011120, Soltu.DM.10G011130, Soltu.DM.10G011140, Soltu.DM.10G011150, Soltu.DM.10G011160, Soltu.DM.10G011170, Soltu.DM.10G011190, Soltu.DM.10G011200,
Soltu.DM.10G011210, Soltu.DM.10G011230, Soltu.DM.10G011270, Soltu.DM.10G011280, Soltu.DM.10G011290, Soltu.DM.10G011310, Soltu.DM.10G011340, Soltu.DM.10G011350, Soltu.DM.10G011360, Soltu.DM.10G011370, Soltu.DM.10G011380, Soltu.DM.10G011390, Soltu.DM.10G011400, Soltu.DM.10G011410, Soltu.DM.10G011420, Soltu.DM.10G011430, Soltu.DM.10G011450, Soltu.DM.10G011460, Soltu.DM.10G011470, Soltu.DM.10G011480, Soltu.DM.10G011490, Soltu.DM.10G011500, Soltu.DM.10G011520, Soltu.DM.10G011530, Soltu.DM.10G011550,
Soltu.DM.10G011560, Soltu.DM.10G011570, Soltu.DM.10G011580, Soltu.DM.10G011590, Soltu.DM.10G011600, Soltu.DM.10G011610, Soltu.DM.10G011620, Soltu.DM.10G011640, Soltu.DM.10G011650, Soltu.DM.10G011660, Soltu.DM.10G011670, Soltu.DM.10G011700, Soltu.DM.10G011710, Soltu.DM.10G011720, Soltu.DM.10G011730, Soltu.DM.10G011740, Soltu.DM.10G011760, Soltu.DM.10G011770, Soltu.DM.10G011780, Soltu.DM.10G011790, Soltu.DM.10G011800, Soltu.DM.10G011810, Soltu.DM.10G011820, Soltu.DM.10G011830, Soltu.DM.10G011840,
Soltu.DM.10G011860, Soltu.DM.10G011890, Soltu.DM.10G011900, Soltu.DM.10G011930, Soltu.DM.10G011940, Soltu.DM.10G011950, Soltu.DM.10G011960, Soltu.DM.10G011970, Soltu.DM.10G012010, Soltu.DM.10G012020, Soltu.DM.10G012030, Soltu.DM.10G012040, Soltu.DM.10G012050, Soltu.DM.10G012060, Soltu.DM.10G012070, Soltu.DM.10G012080, Soltu.DM.10G012090, Soltu.DM.10G012100, Soltu.DM.10G012110, Soltu.DM.10G012120, Soltu.DM.10G012130, Soltu.DM.10G012140, Soltu.DM.10G012150, Soltu.DM.10G012160, Soltu.DM.10G012170,
Soltu.DM.10G012180, Soltu.DM.10G012220, Soltu.DM.10G012230, Soltu.DM.10G012240, Soltu.DM.10G012260, Soltu.DM.10G012280, Soltu.DM.10G012300, Soltu.DM.10G012320, Soltu.DM.10G012350, Soltu.DM.10G012360, Soltu.DM.10G012370, Soltu.DM.10G012380, Soltu.DM.10G012390, Soltu.DM.10G012400, Soltu.DM.10G012410, Soltu.DM.10G012420, Soltu.DM.10G012430, Soltu.DM.10G012440, Soltu.DM.10G012450, Soltu.DM.10G012460, Soltu.DM.10G012470, Soltu.DM.10G012480, Soltu.DM.10G012490, Soltu.DM.10G012520, Soltu.DM.10G012530,
Soltu.DM.10G012560, Soltu.DM.10G012570, Soltu.DM.10G012580, Soltu.DM.10G012600, Soltu.DM.10G012610, Soltu.DM.10G012620, Soltu.DM.10G012630, Soltu.DM.10G012640, Soltu.DM.10G012650, Soltu.DM.10G012660, Soltu.DM.10G012670, Soltu.DM.10G012680, Soltu.DM.10G012690, Soltu.DM.10G012700, Soltu.DM.10G012710, Soltu.DM.10G012720, Soltu.DM.10G012730, Soltu.DM.10G012740, Soltu.DM.10G012750, Soltu.DM.10G012760, Soltu.DM.10G012800, Soltu.DM.10G012810, Soltu.DM.10G012820, Soltu.DM.10G012830, Soltu.DM.10G012840,
Soltu.DM.10G012850, Soltu.DM.10G012860, Soltu.DM.10G012890, Soltu.DM.10G012900, Soltu.DM.10G012910, Soltu.DM.10G012920, Soltu.DM.10G012950, Soltu.DM.10G012960, Soltu.DM.10G013000, Soltu.DM.10G013020, Soltu.DM.10G013030, Soltu.DM.10G013040, Soltu.DM.10G013050, Soltu.DM.10G013060, Soltu.DM.10G013080, Soltu.DM.10G013110, Soltu.DM.10G013130, Soltu.DM.10G013150, Soltu.DM.10G013170, Soltu.DM.10G013180, Soltu.DM.10G013210, Soltu.DM.10G013230, Soltu.DM.10G013260, Soltu.DM.10G013290, Soltu.DM.10G013300,
Soltu.DM.10G013340, Soltu.DM.10G013350, Soltu.DM.10G013370, Soltu.DM.10G013380, Soltu.DM.10G013390, Soltu.DM.10G013400, Soltu.DM.10G013410, Soltu.DM.10G013420, Soltu.DM.10G013430, Soltu.DM.10G013440, Soltu.DM.10G013470, Soltu.DM.10G013490, Soltu.DM.10G013500, Soltu.DM.10G013510, Soltu.DM.10G013540, Soltu.DM.10G013550, Soltu.DM.10G013560, Soltu.DM.10G013580, Soltu.DM.10G013590, Soltu.DM.10G013600, Soltu.DM.10G013610, Soltu.DM.10G013620, Soltu.DM.10G013630, Soltu.DM.10G013640, Soltu.DM.10G013660,
Soltu.DM.10G013670, Soltu.DM.10G013680, Soltu.DM.10G013690, Soltu.DM.10G013700, Soltu.DM.10G013730, Soltu.DM.10G013740, Soltu.DM.10G013750, Soltu.DM.10G013770, Soltu.DM.10G013780, Soltu.DM.10G013790, Soltu.DM.10G013800, Soltu.DM.10G013810, Soltu.DM.10G013820, Soltu.DM.10G013830, Soltu.DM.10G013840, Soltu.DM.10G013850, Soltu.DM.10G013860, Soltu.DM.10G013870, Soltu.DM.10G013880, Soltu.DM.10G013890, Soltu.DM.10G013910, Soltu.DM.10G013920, Soltu.DM.10G013930, Soltu.DM.10G013960, Soltu.DM.10G013970,
Soltu.DM.10G013980, Soltu.DM.10G014000, Soltu.DM.10G014010, Soltu.DM.10G014020, Soltu.DM.10G014030, Soltu.DM.10G014060, Soltu.DM.10G014070, Soltu.DM.10G014080, Soltu.DM.10G014090, Soltu.DM.10G014100, Soltu.DM.10G014110, Soltu.DM.10G014120, Soltu.DM.10G014130, Soltu.DM.10G014140, Soltu.DM.10G014150, Soltu.DM.10G014160, Soltu.DM.10G014170, Soltu.DM.10G014180, Soltu.DM.10G014190, Soltu.DM.10G014200, Soltu.DM.10G014210, Soltu.DM.10G014220, Soltu.DM.10G014230, Soltu.DM.10G014240, Soltu.DM.10G014250,
Soltu.DM.10G014260, Soltu.DM.10G014270, Soltu.DM.10G014280, Soltu.DM.10G014290, Soltu.DM.10G014300, Soltu.DM.10G014310, Soltu.DM.10G014320, Soltu.DM.10G014330, Soltu.DM.10G014340, Soltu.DM.10G014350, Soltu.DM.10G014370, Soltu.DM.10G014380, Soltu.DM.10G014390, Soltu.DM.10G014430, Soltu.DM.10G014440, Soltu.DM.10G014450, Soltu.DM.10G014460, Soltu.DM.10G014470, Soltu.DM.10G014480, Soltu.DM.10G014490, Soltu.DM.10G014500, Soltu.DM.10G014540, Soltu.DM.10G014550, Soltu.DM.10G014560, Soltu.DM.10G014630,
Soltu.DM.10G014640, Soltu.DM.10G014650, Soltu.DM.10G014660, Soltu.DM.10G014670, Soltu.DM.10G014690, Soltu.DM.10G014700, Soltu.DM.10G014710, Soltu.DM.10G014720, Soltu.DM.10G014760, Soltu.DM.10G014780, Soltu.DM.10G014790, Soltu.DM.10G014800, Soltu.DM.10G014820, Soltu.DM.10G014830, Soltu.DM.10G014840, Soltu.DM.10G014850, Soltu.DM.10G014860, Soltu.DM.10G014870, Soltu.DM.10G014880, Soltu.DM.10G014890, Soltu.DM.10G014900, Soltu.DM.10G014910, Soltu.DM.10G014920, Soltu.DM.10G014930, Soltu.DM.10G014950,
Soltu.DM.10G014960, Soltu.DM.10G014970, Soltu.DM.10G014990, Soltu.DM.10G015010, Soltu.DM.10G015050, Soltu.DM.10G015070, Soltu.DM.10G015080, Soltu.DM.10G015100, Soltu.DM.10G015110, Soltu.DM.10G015130, Soltu.DM.10G015160, Soltu.DM.10G015190, Soltu.DM.10G015210, Soltu.DM.10G015220, Soltu.DM.10G015230, Soltu.DM.10G015250, Soltu.DM.10G015260, Soltu.DM.10G015270, Soltu.DM.10G015280, Soltu.DM.10G015290, Soltu.DM.10G015300, Soltu.DM.10G015310, Soltu.DM.10G015330, Soltu.DM.10G015340, Soltu.DM.10G015350,
Soltu.DM.10G015360, Soltu.DM.10G015370, Soltu.DM.10G015400, Soltu.DM.10G015430, Soltu.DM.10G015460, Soltu.DM.10G015480, Soltu.DM.10G015490, Soltu.DM.10G015500, Soltu.DM.10G015510, Soltu.DM.10G015530, Soltu.DM.10G015540, Soltu.DM.10G015570, Soltu.DM.10G015580, Soltu.DM.10G015590, Soltu.DM.10G015600, Soltu.DM.10G015610, Soltu.DM.10G015620, Soltu.DM.10G015640, Soltu.DM.10G015650, Soltu.DM.10G015670, Soltu.DM.10G015690, Soltu.DM.10G015750, Soltu.DM.10G015760, Soltu.DM.10G015770, Soltu.DM.10G015780,
Soltu.DM.10G015790, Soltu.DM.10G015820, Soltu.DM.10G015860, Soltu.DM.10G015870, Soltu.DM.10G015880, Soltu.DM.10G015890, Soltu.DM.10G015900, Soltu.DM.10G015910, Soltu.DM.10G015930, Soltu.DM.10G015940, Soltu.DM.10G015950, Soltu.DM.10G015960, Soltu.DM.10G015970, Soltu.DM.10G015980, Soltu.DM.10G016000, Soltu.DM.10G016010, Soltu.DM.10G016050, Soltu.DM.10G016060, Soltu.DM.10G016070, Soltu.DM.10G016080, Soltu.DM.10G016090, Soltu.DM.10G016100, Soltu.DM.10G016120, Soltu.DM.10G016130, Soltu.DM.10G016140,
Soltu.DM.10G016150, Soltu.DM.10G016160, Soltu.DM.10G016170, Soltu.DM.10G016180, Soltu.DM.10G016200, Soltu.DM.10G016210, Soltu.DM.10G016250, Soltu.DM.10G016260, Soltu.DM.10G016270, Soltu.DM.10G016280, Soltu.DM.10G016310, Soltu.DM.10G016340, Soltu.DM.10G016370, Soltu.DM.10G016380, Soltu.DM.10G016390, Soltu.DM.10G016400, Soltu.DM.10G016410, Soltu.DM.10G016420, Soltu.DM.10G016430, Soltu.DM.10G016450, Soltu.DM.10G016470, Soltu.DM.10G016500, Soltu.DM.10G016510, Soltu.DM.10G016520, Soltu.DM.10G016530,
Soltu.DM.10G016570, Soltu.DM.10G016580, Soltu.DM.10G016590, Soltu.DM.10G016620, Soltu.DM.10G016640, Soltu.DM.10G016650, Soltu.DM.10G016690, Soltu.DM.10G016700, Soltu.DM.10G016710, Soltu.DM.10G016720, Soltu.DM.10G016730, Soltu.DM.10G016740, Soltu.DM.10G016750, Soltu.DM.10G016760, Soltu.DM.10G016770, Soltu.DM.10G016780, Soltu.DM.10G016790, Soltu.DM.10G016800, Soltu.DM.10G016810, Soltu.DM.10G016820, Soltu.DM.10G016830, Soltu.DM.10G016840, Soltu.DM.10G016920, Soltu.DM.10G016930, Soltu.DM.10G016950,
Soltu.DM.10G016960, Soltu.DM.10G016980, Soltu.DM.10G017000, Soltu.DM.10G017010, Soltu.DM.10G017020, Soltu.DM.10G017030, Soltu.DM.10G017040, Soltu.DM.10G017050, Soltu.DM.10G017060, Soltu.DM.10G017070, Soltu.DM.10G017080, Soltu.DM.10G017090, Soltu.DM.10G017100, Soltu.DM.10G017110, Soltu.DM.10G017120, Soltu.DM.10G017130, Soltu.DM.10G017140, Soltu.DM.10G017150, Soltu.DM.10G017160, Soltu.DM.10G017170, Soltu.DM.10G017180, Soltu.DM.10G017190, Soltu.DM.10G017200, Soltu.DM.10G017240, Soltu.DM.10G017250,
Soltu.DM.10G017260, Soltu.DM.10G017270, Soltu.DM.10G017280, Soltu.DM.10G017290, Soltu.DM.10G017300, Soltu.DM.10G017310, Soltu.DM.10G017320, Soltu.DM.10G017330, Soltu.DM.10G017340, Soltu.DM.10G017350, Soltu.DM.10G017370, Soltu.DM.10G017400, Soltu.DM.10G017420, Soltu.DM.10G017430, Soltu.DM.10G017450, Soltu.DM.10G017470, Soltu.DM.10G017490, Soltu.DM.10G017500, Soltu.DM.10G017510, Soltu.DM.10G017550, Soltu.DM.10G017570, Soltu.DM.10G017600, Soltu.DM.10G017620, Soltu.DM.10G017630, Soltu.DM.10G017650,
Soltu.DM.10G017680, Soltu.DM.10G017710, Soltu.DM.10G017730, Soltu.DM.10G017740, Soltu.DM.10G017780, Soltu.DM.10G017790, Soltu.DM.10G017800, Soltu.DM.10G017810, Soltu.DM.10G017820, Soltu.DM.10G017850, Soltu.DM.10G017880, Soltu.DM.10G017890, Soltu.DM.10G017900, Soltu.DM.10G017930, Soltu.DM.10G017940, Soltu.DM.10G017950, Soltu.DM.10G017960, Soltu.DM.10G017980, Soltu.DM.10G018000, Soltu.DM.10G018020, Soltu.DM.10G018030, Soltu.DM.10G018050, Soltu.DM.10G018060, Soltu.DM.10G018080, Soltu.DM.10G018090,
Soltu.DM.10G018130, Soltu.DM.10G018140, Soltu.DM.10G018150, Soltu.DM.10G018160, Soltu.DM.10G018170, Soltu.DM.10G018190, Soltu.DM.10G018200, Soltu.DM.10G018210, Soltu.DM.10G018240, Soltu.DM.10G018280, Soltu.DM.10G018300, Soltu.DM.10G018310, Soltu.DM.10G018320, Soltu.DM.10G018330, Soltu.DM.10G018340, Soltu.DM.10G018360, Soltu.DM.10G018370, Soltu.DM.10G018400, Soltu.DM.10G018410, Soltu.DM.10G018430, Soltu.DM.10G018460, Soltu.DM.10G018480, Soltu.DM.10G018510, Soltu.DM.10G018540, Soltu.DM.10G018570,
Soltu.DM.10G018580, Soltu.DM.10G018600, Soltu.DM.10G018630, Soltu.DM.10G018660, Soltu.DM.10G018670, Soltu.DM.10G018680, Soltu.DM.10G018690, Soltu.DM.10G018700, Soltu.DM.10G018710, Soltu.DM.10G018730, Soltu.DM.10G018740, Soltu.DM.10G018750, Soltu.DM.10G018760, Soltu.DM.10G018770, Soltu.DM.10G018780, Soltu.DM.10G018790, Soltu.DM.10G018800, Soltu.DM.10G018810, Soltu.DM.10G018820, Soltu.DM.10G018830, Soltu.DM.10G018840, Soltu.DM.10G018860, Soltu.DM.10G018870, Soltu.DM.10G018940, Soltu.DM.10G018960,
Soltu.DM.10G018970, Soltu.DM.10G018990, Soltu.DM.10G019040, Soltu.DM.10G019090, Soltu.DM.10G019100, Soltu.DM.10G019120, Soltu.DM.10G019140, Soltu.DM.10G019150, Soltu.DM.10G019170, Soltu.DM.10G019190, Soltu.DM.10G019210, Soltu.DM.10G019220, Soltu.DM.10G019230, Soltu.DM.10G019240, Soltu.DM.10G019250, Soltu.DM.10G019270, Soltu.DM.10G019290, Soltu.DM.10G019310, Soltu.DM.10G019350, Soltu.DM.10G019390, Soltu.DM.10G019410, Soltu.DM.10G019420, Soltu.DM.10G019430, Soltu.DM.10G019530, Soltu.DM.10G019570,
Soltu.DM.10G019620, Soltu.DM.10G019630, Soltu.DM.10G019670, Soltu.DM.10G019690, Soltu.DM.10G019720, Soltu.DM.10G019730, Soltu.DM.10G019740, Soltu.DM.10G019770, Soltu.DM.10G019800, Soltu.DM.10G019830, Soltu.DM.10G019840, Soltu.DM.10G019860, Soltu.DM.10G019870, Soltu.DM.10G019880, Soltu.DM.10G019940, Soltu.DM.10G019960, Soltu.DM.10G019990, Soltu.DM.10G020000, Soltu.DM.10G020030, Soltu.DM.10G020040, Soltu.DM.10G020050, Soltu.DM.10G020070, Soltu.DM.10G020080, Soltu.DM.10G020090, Soltu.DM.10G020100,
Soltu.DM.10G020120, Soltu.DM.10G020130, Soltu.DM.10G020150, Soltu.DM.10G020170, Soltu.DM.10G020180, Soltu.DM.10G020190, Soltu.DM.10G020200, Soltu.DM.10G020210, Soltu.DM.10G020220, Soltu.DM.10G020230, Soltu.DM.10G020240, Soltu.DM.10G020250, Soltu.DM.10G020260, Soltu.DM.10G020270, Soltu.DM.10G020290, Soltu.DM.10G020310, Soltu.DM.10G020330, Soltu.DM.10G020340, Soltu.DM.10G020350, Soltu.DM.10G020380, Soltu.DM.10G020390, Soltu.DM.10G020400, Soltu.DM.10G020410, Soltu.DM.10G020420, Soltu.DM.10G020440,
Soltu.DM.10G020470, Soltu.DM.10G020480, Soltu.DM.10G020540, Soltu.DM.10G020550, Soltu.DM.10G020590, Soltu.DM.10G020620, Soltu.DM.10G020630, Soltu.DM.10G020660, Soltu.DM.10G020690, Soltu.DM.10G020710, Soltu.DM.10G020770, Soltu.DM.10G020790, Soltu.DM.10G020800, Soltu.DM.10G020810, Soltu.DM.10G020830, Soltu.DM.10G020860, Soltu.DM.10G020890, Soltu.DM.10G021010, Soltu.DM.10G021060, Soltu.DM.10G021070, Soltu.DM.10G021080, Soltu.DM.10G021110, Soltu.DM.10G021120, Soltu.DM.10G021140, Soltu.DM.10G021210,
Soltu.DM.10G021270, Soltu.DM.10G021280, Soltu.DM.10G021290, Soltu.DM.10G021300, Soltu.DM.10G021310, Soltu.DM.10G021320, Soltu.DM.10G021330, Soltu.DM.10G021350, Soltu.DM.10G021360, Soltu.DM.10G021380, Soltu.DM.10G021410, Soltu.DM.10G021490, Soltu.DM.10G021540, Soltu.DM.10G021550, Soltu.DM.10G021560, Soltu.DM.10G021570, Soltu.DM.10G021580, Soltu.DM.10G021590, Soltu.DM.10G021600, Soltu.DM.10G021610, Soltu.DM.10G021640, Soltu.DM.10G021650, Soltu.DM.10G021660, Soltu.DM.10G021670, Soltu.DM.10G021680,
Soltu.DM.10G021690, Soltu.DM.10G021700, Soltu.DM.10G021720, Soltu.DM.10G021740, Soltu.DM.10G021750, Soltu.DM.10G021760, Soltu.DM.10G021770, Soltu.DM.10G021780, Soltu.DM.10G021800, Soltu.DM.10G021840, Soltu.DM.10G021850, Soltu.DM.10G021870, Soltu.DM.10G021880, Soltu.DM.10G021900, Soltu.DM.10G021910, Soltu.DM.10G021940, Soltu.DM.10G021960, Soltu.DM.10G022000, Soltu.DM.10G022010, Soltu.DM.10G022050, Soltu.DM.10G022070, Soltu.DM.10G022090, Soltu.DM.10G022100, Soltu.DM.10G022120, Soltu.DM.10G022130,
Soltu.DM.10G022140, Soltu.DM.10G022150, Soltu.DM.10G022170, Soltu.DM.10G022180, Soltu.DM.10G022210, Soltu.DM.10G022220, Soltu.DM.10G022230, Soltu.DM.10G022240, Soltu.DM.10G022250, Soltu.DM.10G022260, Soltu.DM.10G022270, Soltu.DM.10G022280, Soltu.DM.10G022290, Soltu.DM.10G022300, Soltu.DM.10G022310, Soltu.DM.10G022320, Soltu.DM.10G022330, Soltu.DM.10G022350, Soltu.DM.10G022360, Soltu.DM.10G022380, Soltu.DM.10G022390, Soltu.DM.10G022410, Soltu.DM.10G022440, Soltu.DM.10G022450, Soltu.DM.10G022460,
Soltu.DM.10G022500, Soltu.DM.10G022570, Soltu.DM.10G022590, Soltu.DM.10G022600, Soltu.DM.10G022630, Soltu.DM.10G022680, Soltu.DM.10G022690, Soltu.DM.10G022700, Soltu.DM.10G022730, Soltu.DM.10G022740, Soltu.DM.10G022780, Soltu.DM.10G022810, Soltu.DM.10G022840, Soltu.DM.10G022850, Soltu.DM.10G022900, Soltu.DM.10G022950, Soltu.DM.10G022980, Soltu.DM.10G022990, Soltu.DM.10G023040, Soltu.DM.10G023050, Soltu.DM.10G023090, Soltu.DM.10G023100, Soltu.DM.10G023110, Soltu.DM.10G023130, Soltu.DM.10G023140,
Soltu.DM.10G023160, Soltu.DM.10G023190, Soltu.DM.10G023200, Soltu.DM.10G023230, Soltu.DM.10G023250, Soltu.DM.10G023280, Soltu.DM.10G023330, Soltu.DM.10G023340, Soltu.DM.10G023350, Soltu.DM.10G023370, Soltu.DM.10G023380, Soltu.DM.10G023390, Soltu.DM.10G023410, Soltu.DM.10G023420, Soltu.DM.10G023470, Soltu.DM.10G023490, Soltu.DM.10G023500, Soltu.DM.10G023510, Soltu.DM.10G023520, Soltu.DM.10G023540, Soltu.DM.10G023580, Soltu.DM.10G023630, Soltu.DM.10G023640, Soltu.DM.10G023650, Soltu.DM.10G023660,
Soltu.DM.10G023690, Soltu.DM.10G023710, Soltu.DM.10G023730, Soltu.DM.10G023800, Soltu.DM.10G023820, Soltu.DM.10G023830, Soltu.DM.10G023890, Soltu.DM.10G023900, Soltu.DM.10G023910, Soltu.DM.10G023920, Soltu.DM.10G023950, Soltu.DM.10G024010, Soltu.DM.10G024080, Soltu.DM.10G024110, Soltu.DM.10G024120, Soltu.DM.10G024130, Soltu.DM.10G024140, Soltu.DM.10G024150, Soltu.DM.10G024160, Soltu.DM.10G024170, Soltu.DM.10G024180, Soltu.DM.10G024200, Soltu.DM.10G024230, Soltu.DM.10G024240, Soltu.DM.10G024250

MapMan bin: not assigned
Identifier: 35
Child terms with annotated genes: not assigned > not annotated (37443)
